Organism: Toxostoma redivivum. Proteins placed by automatic annotation (unreviewed entries).

Sub-pathway: orotate from (S)-dihydroorotate (quinone route)
Step 1 of 1: dihydroorotate dehydrogenase (quinone) (EC 1.3.5.2). Genes: Dhodh (TOXRED_R07702, A0A7K5IR87)
  (S)-dihydroorotate + a quinone = orotate + a quinol [RHEA:30187]

Sub-pathway: UMP from orotate
Step 2 of 2: orotidine-5'-phosphate decarboxylase (EC 4.1.1.23); orotate phosphoribosyltransferase (EC 2.4.2.10). Genes: Umps (TOXRED_R14646, A0A7K5J8U3)
  orotidine 5'-phosphate + H(+) = UMP + CO2 [RHEA:11596]
  orotidine 5'-phosphate + diphosphate = orotate + 5-phospho-alpha-D-ribose 1-diphosphate [RHEA:10380]

Pathway: UMP biosynthesis via de novo pathway (pyrimidine metabolism) in Toxostoma redivivum.
